Glyoxylate cycle in Pusillimonas minor

Class: Carbohydrate metabolism. Proteins placed by automatic annotation (unreviewed entries).

Sub-pathway: (S)-malate from isocitrate
Step 2 of 2: malate synthase (EC 2.3.3.9). Genes: glcB (GTU67_03790, A0A842HL84)
  glyoxylate + acetyl-CoA + H2O = (S)-malate + CoA + H(+) [RHEA:18181]
